# Acylcarnitine 7-Decenoylcarnitine (SMP0123862, PW125318)

Organism: Homo sapiens
Category: Metabolite Pathway / Metabolic

## Summary
7-Decenoylcarnitine is an acylcarnitine. The general role of acylcarnitines is to transport acyl-groups, organic acids and fatty acids, from the cytoplasm into the mitochondria so that they can be broken down to produce energy. As part of this process, 7-decenoic acid is first transported into the cell via the long-chain fatty acid transport protein 1 (FATP1). Once inside the cell it undergoes a reaction to form an acyl-CoA derivative called 7-decenoyl-CoA. This reaction is facilitated by the long-chain fatty-acid CoA ligase 1 protein, which adds a CoA moiety to appropriate acyl groups. Many acyl-CoA groups will then further react with other zwitterionic compounds such as carnitine (to form acylcarnitines) and amino acids (to form acyl amides). The carnitine needed to form acylcarnitines inside the cell is transported into the cell by the organic cation/carnitine transporter 2. In forming an acylcarnitine derivative, 7-decenoyl-CoA reacts with L-carnitine to form 7-decenoylcarnitine. This reaction is catalyzed by carnitine O-palmitoyltransferase. This enzyme resides in the mitochondrial outer membrane. While this reaction takes place, the 7-decenoylcarnitine is moved into the mitochondrial intermembrane space. Following the reaction, the newly synthesized acylcarnitine is transported into the mitochondrial matrix by a mitochondrial carnitine/acylcarnitine carrier protein found in the mitochondrial inner membrane. Once in the matrix, 7-decenoylcarnitine can react with the carnitine O-palmitoyltransferase 2 enzyme found in the mitochondrial inner membrane to once again form 7-decenoyl-CoA and L-carnitine. 7-Decenoyl-CoA then enters into the mitochondrial beta-oxidation pathway to form aceytl-CoA. Acetyl-CoA can go on to enter the TCA cycle, or it can react with L-carnitine to form L-acetylcarnitine in a reaction catalyzed by Carnitine O-acetyltransferase. This reaction can occur in both directions, and L-acetylcarnitine and CoA can react to form acetyl-CoA and L-carnitine in certain circumstances. Finally, acetyl-CoA in the cytosol can be catalyzed by acetyl-CoA carboxylase 1 to form malonyl-CoA, which inhibits the action of carnitine O-palmitoyltransferase 1, thereby preventing 7-decenoylcarnitine from forming and thereby preventing it from being transported into the mitochondria.

## Reactions among these elements
1. Malonyl-CoA => Acetyl-CoA + Carbon dioxide; enzyme: Malonyl-CoA decarboxylase, mitochondrial (MLYCD)
2. Acetyl-CoA + L-Carnitine <=> L-Acetylcarnitine + Coenzyme A; enzyme: Carnitine O-acetyltransferase (CRAT)
3. L-Acetylcarnitine + L-Carnitine => Acetyl-CoA + Coenzyme A; enzyme: Carnitine O-acetyltransferase (CRAT)
4. Acetyl-CoA => Malonyl-CoA; enzyme: Acetyl-CoA carboxylase 1 (ACACA)

## Proteins
Carnitine O-palmitoyltransferase 1, liver isoform (CPT1A, P50416); Long-chain fatty acid transport protein 1 (SLC27A1, Q6PCB7); Mitochondrial carnitine/acylcarnitine carrier protein (SLC25A20, O43772); Long-chain-fatty-acid--CoA ligase 1 (ACSL1, P33121); Acetyl-CoA carboxylase 1 (ACACA, Q13085); Malonyl-CoA decarboxylase, mitochondrial (MLYCD, O95822); Carnitine O-palmitoyltransferase 2, mitochondrial (CPT2, P23786); Carnitine O-acetyltransferase (CRAT, P43155); Transporter

## Genes in the diagram
SLC22A5

## Compounds and other labels in the diagram
Acetyl-CoA; Adenosine monophosphate; Adenosine triphosphate; Biotin; Carbon dioxide; Coenzyme A; Fatty Acids; L-Acetylcarnitine; L-Carnitine; Magnesium; Malonyl-CoA; Manganese; Pyrophosphate

## References
PMID 1607358, PMID 8584017, PMID 14702039, PMID 12189492, PMID 7892212